Motor proteins - Cavenderia fasciculata (cellular slime mold)
KEGG pathway dfa04814
Organism: Cavenderia fasciculata (cellular slime mold) (Eukaryotes > Protists > Amoebozoa > Dictyostelia)
Projected from a reference pathway through KEGG orthologs, so not all of it need apply to this organism.
Class: Cellular Processes > Cell motility

## Genes
  dicA (DFA_01346): cytoplasmic dynein intermediate chain [K10415]
  dync1li1 (DFA_08760): dynein light intermediate chain [K10416]
  dlcB (DFA_02168): cytoplasmic dynein light chain [K10418]
  dlcC (DFA_03030): cytoplasmic dynein light chain [K10419]
  dlcA (DFA_02209): cytoplasmic dynein light chain [K10420]
  dynA (DFA_05622): dynactin 150 kDa subunit [K04648]
  dynB (DFA_10260): dynactin 50 kDa subunit [K10424]
  dynC (DFA_11022): putative dynactin 22 kDa subunit [K10425]
  dynD (DFA_10078): dynactin 62 kDa subunit [K10426]
  dynE (DFA_05492): dynactin 25 kDa subunit [K10427]
  dynF (DFA_02117): dynactin subunit p27 [K10428]
  arpA (DFA_11064): alpha-centractin [K16575]
  arpH (DFA_08075): actin related protein 11 [K16576]
  acpB (DFA_11606): subunit of heterodimeric actin capping protein cap32/34 [K10364]
  acpA (DFA_06985): subunit of heterodimeric actin capping protein cap32/34 [K10365]
  hook (DFA_09147): hook family protein [K16536]
  DFA_04645: hypothetical protein [K07374]
  tubA (DFA_03741): alpha tubulin [K07374]
  tubB (DFA_11274): beta tubulin [K07375]
  DFA_07049: hypothetical protein [K07375]
  tubC (DFA_07188): gamma tubulin [K10389]
  kif7 (DFA_05370): kinesin-1 [K10396; EC 5.6.1.3]
  kif5 (DFA_03062): kinesin-1 [K10396; EC 5.6.1.3]
  kif3 (DFA_11546): kinesin family member 3 [K10396; EC 5.6.1.3]
  kif1 (DFA_02918): kinesin-3 [K10392]
  kif13 (DFA_10747): kinesin family member 13 [K10398]
  kif12 (DFA_04865): kinesin family member 12 [K10402]
  kif4 (DFA_01252): kinesin-7 [K11498]
  kif11 (DFA_01013): kinesin family member 11 [K11498]
  kif14 (DFA_02017): putative kinesin-14 [K10400]
  kif6 (DFA_01423): SAM domain-containing protein [K10393]
  kif2 (DFA_05924): kinesin-14 [K10405; EC 5.6.1.4]
  myoB (DFA_11711): myosin IB [K10356]
  myoF (DFA_08671): myosin IF [K10356]
  myoE (DFA_03539): myosin IE [K10356]
  myoC (DFA_03309): myosin IC [K10356]
  myoD (DFA_10817): myosin ID heavy chain [K10356]
  myoA (DFA_02481): myosin IA heavy chain [K10356]
  myoJ (DFA_06385): myosin-5b [K10357]
  myoH (DFA_09266): myosin [K10357]
  myoI (DFA_03162): class VII unconventional myosin [K10359]
  mhcA (DFA_03722): myosin II heavy chain [K10352]
  act7 (DFA_08074): actin [K05692]
  DFA_11706: actin [K10355]
  act10 (DFA_11773): actin [K10355]
